Reactions without an EC number in the metabolic network rhea_CLOBH of Clostridium botulinum (strain Hall / ATCC 3502 / NCTC 13319 / Type A)

- N(6),N(6),N(6)-trimethyl-L-lysyl-[protein] + 3 S-adenosyl-L-homocysteine <=> L-lysyl-[protein] + 3 S-adenosyl-L-methionine [generic compartment 1]. Genes: CBO2957
- [protein]-peptidylproline (omega=0) <=> [protein]-peptidylproline (omega=180) [generic compartment 1]. Genes: CBO3538 or CBO3232
